Regulon: LOC105060916 targets
Species: Elaeis guineensis
Database: PlantRegMap
Product: heat stress transcription factor B-4c
Method: promoter scan with the factor's binding motif, no further support

Genes with the motif in their promoter (607):
LOC105060966, LOC105040301, LOC105052271, LOC105033740, LOC105038975, LOC105041326, LOC105044665, LOC105056693, LOC105052761, LOC105060599, LOC105042852, LOC105052752, LOC105032763, LOC105047040, LOC105049938, LOC105039081, LOC105050286, LOC105055605, LOC105040114, LOC105048499, LOC105050964, LOC105041757, LOC105054048, LOC105041882, LOC105053182,
LOC105057903, LOC105061486, LOC105037231, LOC105055302, LOC105053697, LOC105057992, LOC105041278, LOC105042992, LOC105060018, LOC105052881, LOC105039749, LOC105059328, LOC105042695, LOC105043118, LOC105034604, LOC105057537, LOC105039371, LOC105049869, LOC105060200, LOC105061312, LOC105057859, LOC105050864, LOC105043294, LOC105047643, LOC105042654,
LOC105035618, LOC105057072, LOC105041935, LOC105055761, LOC105044737, LOC105052946, LOC105048782, LOC105040455, LOC105035413, LOC105052829, LOC105060487, LOC105050860, LOC105060115, LOC105058889, LOC105060313, LOC105055426, LOC105045989, LOC105052167, LOC105038549, LOC105034334, LOC105058568, LOC105055668, LOC105045038, LOC105045463, LOC105051683,
LOC105055645, LOC105041805, LOC105032972, LOC105055534, LOC105057426, LOC105046798, LOC105052364, LOC105059761, LOC105039902, LOC105041286, LOC105047423, LOC105041438, LOC105052637, LOC105038469, LOC105034639, LOC105038188, LOC105033411, LOC105046315, LOC105057651, LOC105042032, LOC105061358, LOC105047236, LOC105036313, LOC105042827, LOC105042017,
LOC105061569, LOC105033227, LOC105053661, LOC105056222, LOC105041665, LOC105049451, LOC105031978, LOC105055094, LOC105048621, LOC105046702, LOC105055817, LOC105060479, LOC105058160, LOC105033055, LOC105056382, LOC105058064, LOC105044238, LOC105049593, LOC105056274, LOC105050047, LOC105044458, LOC105045377, LOC105033785, LOC105041682, LOC105032741,
LOC105056954, TRNAR-UCU, LOC105047237, LOC105050258, LOC105032272, LOC105045049, LOC105046226, LOC105051987, LOC105046698, LOC105057697, LOC105050567, LOC105057487, LOC105034448, LOC105040934, LOC105047386, LOC105053325, LOC105055216, LOC105041018, LOC105049108, LOC105047240, LOC105043134, LOC105034332, LOC105036733, LOC105056536, LOC105056781,
LOC105055554, LOC105040382, LOC105043119, LOC105032766, LOC105033567, TRNAK-CUU, TRNAT-AGU, LOC105054742, LOC105059649, LOC105047750, LOC105033581, LOC105043000, LOC105050720, LOC105043839, LOC105043987, LOC105049501, LOC105047217, LOC105051365, LOC105041621, LOC105035699, LOC105049596, LOC105046081, LOC105038908, LOC105038573, LOC105035861,
LOC105042712, LOC105040537, LOC105048381, LOC105041353, LOC105046539, LOC105053867, LOC105055259, LOC105045685, LOC105036218, LOC105058953, LOC105039070, LOC105046627, LOC105047614, LOC105054495, LOC105032484, LOC105044307, LOC105054724, LOC105059322, LOC105037352, LOC105048221, LOC105042144, LOC105061076, LOC105045203, LOC105033913, LOC105059192,
LOC105055356, LOC105049495, LOC105056327, LOC105050005, LOC105049330, TRNAT-UGU, LOC105049128, LOC105034700, LOC105042195, LOC105034097, LOC105042702, LOC105057080, LOC105043585, LOC105044286, LOC105060030, LOC105042800, LOC105054609, LOC105057655, LOC105035262, LOC105037916, LOC105052591, LOC105036628, LOC105058488, LOC105037840, LOC105059157,
LOC105037941, LOC105039591, LOC105052149, petB, LOC105037523, LOC105051438, LOC105054043, LOC105057320, LOC105041256, LOC105049169, LOC105039059, LOC105038351, LOC105053605, LOC105038201, LOC105052473, LOC105043064, LOC105045462, LOC105032835, LOC105043426, LOC105045696, LOC105050446, LOC105046936, LOC105044699, LOC105049410, LOC105052819,
LOC105044742, LOC105036361, LOC105049639, LOC105032219, LOC105040446, LOC105040867, LOC105046158, LOC105042006, LOC105035532, LOC105053543, LOC105053192, LOC105032248, LOC105060411, LOC105057218, LOC105049555, LOC105046363, LOC105055153, LOC105038880, LOC105044799, LOC105056521, LOC105051195, LOC105052058, LOC105053125, LOC105038974, LOC105060796,
LOC105048804, LOC105046968, LOC105038226, LOC105040710, LOC105057490, LOC105046725, LOC105051210, LOC105044287, LOC105038027, LOC105047899, LOC105045515, LOC105039951, LOC105054382, LOC105036284, LOC105059940, LOC105046313, LOC105061249, LOC105058249, LOC105036980, LOC105053039, LOC105060317, LOC105044666, LOC105051838, LOC105041688, LOC105059037,
LOC105046755, LOC105053535, LOC105037221, LOC105035514, LOC105049111, LOC105047629, LOC105039365, LOC105045863, LOC105055499, LOC105055575, LOC105052477, LOC105034311, LOC105057208, LOC105034653, LOC105059229, LOC105044427, LOC105040580, LOC105061047, LOC105056441, LOC105053516, LOC105049028, LOC105060914, LOC105049674, LOC105035953, LOC105058198,
LOC105053654, LOC105056960, LOC105058774, LOC105032849, LOC105045690, LOC105051653, LOC105041776, LOC105053471, LOC105047020, LOC105048608, LOC105047673, LOC105043022, LOC105046050, LOC105035653, LOC105059314, LOC105047307, LOC105050143, LOC105059015, LOC105057061, LOC105033516, LOC105040883, LOC105041292, LOC105052860, LOC105033899, LOC105054275,
LOC105035742, LOC105061251, LOC105050120, LOC105033837, LOC105056820, LOC105047903, LOC105048385, LOC105048300, LOC105053017, LOC105061266, LOC105049119, LOC105038329, LOC105036863, LOC105044550, LOC105046300, LOC105036067, LOC105055232, LOC105053819, LOC105035918, LOC105037208, LOC105033982, LOC105047494, LOC105038539, LOC105032371, LOC105049906,
LOC105057829, LOC105038171, LOC105049510, LOC105052321, LOC105035617, LOC105050442, LOC105034683, LOC105041920, LOC105055811, LOC105035455, LOC105053456, LOC105033805, LOC105043265, LOC105045788, LOC105046576, LOC105060358, LOC105051319, LOC105038861, LOC105038633, LOC105058305, LOC105053712, LOC105046587, LOC105057928, LOC105033136, LOC105033976,
LOC105058606, LOC105037803, LOC105032685, LOC105044949, LOC105059576, LOC105049629, LOC105046029, LOC105046916, LOC105041255, LOC105060301, LOC105050992, LOC105060302, LOC105048398, LOC105039835, LOC105056959, LOC105047299, psaI, LOC105060136, LOC105041409, LOC105038195, LOC105054741, LOC105053286, LOC105052448, LOC105046351, LOC105049543,
LOC105048233, LOC105041894, LOC105035317, LOC105042940, LOC105032003, LOC105054358, LOC105039184, LOC105035927, LOC105040863, LOC105040130, LOC105033630, LOC105033625, psbN, LOC105036002, LOC105034461, LOC105038473, LOC105033341, LOC105051682, LOC105051824, LOC105034394, LOC105033552, LOC105055135, LOC105049223, LOC105052830, LOC105032482,
LOC105049793, LOC105044409, LOC105047445, LOC105042287, LOC105054117, LOC105038146, LOC105051314, LOC105041318, LOC105049585, LOC105032409, LOC105038778, LOC105040753, LOC105050904, LOC105044044, LOC105043169, LOC105039965, LOC105052178, LOC105033104, LOC105059870, LOC105034165, LOC105032615, LOC105059495, LOC105039064, LOC105053574, LOC105060779,
LOC105051097, LOC105060846, LOC105060556, LOC105044694, LOC105052245, LOC105059479, LOC105052861, LOC105056481, LOC105054011, LOC105044405, LOC105054505, LOC105055740, LOC105056041, LOC105036402, LOC105053624, LOC105059039, LOC105032712, LOC105050014, LOC105050576, LOC105033021, LOC105050038, LOC105045766, LOC105049976, LOC105045183, LOC105045802,
LOC105049216, LOC105048090, LOC105040018, LOC105042012, LOC105039610, LOC105048446, LOC105042472, LOC105061247, LOC105046696, LOC105053952, LOC105052568, LOC105050969, LOC105039352, LOC105060637, LOC105034608, LOC105039904, LOC105040287, LOC105052549, LOC105033121, LOC105044212, LOC105036259, LOC105053333, LOC105061375, LOC105056796, LOC105042035,
TRNAQ-UUG, LOC105039076, LOC105039261, LOC105048687, LOC105049824, LOC105051536, LOC105050642, LOC105054122, LOC105033748, LOC105061248, LOC105049643, LOC105048479, LOC105034174, LOC105035989, LOC105058278, LOC105046285, LOC105055386, LOC105048083, LOC105042061, LOC105040801, LOC105044969, LOC105052429, LOC105038569, LOC105038545, LOC105040515,
LOC105059270, LOC105041583, LOC105039477, LOC105059375, LOC105056378, LOC105043848, LOC105045634, LOC105035952, LOC105048399, LOC105053307, LOC105061578, LOC105045772, LOC105046540, LOC105040948, LOC105040616, LOC105040002, LOC105049952, LOC105050335, LOC105059735, LOC105033889, LOC105046360, LOC105047316, LOC105038178, LOC105056656, LOC105060144,
LOC105033933, LOC105042770, LOC105042013, LOC105058014, LOC105036903, LOC105052598, LOC105053561, LOC105041603, LOC105057731, LOC105032106, LOC105039448, LOC105053674, LOC105057642, LOC105045490, LOC105057229, LOC105055434, LOC105034489, LOC105055017, LOC105061053, LOC105060440, LOC105041260, LOC105050743, LOC105057281, LOC105038316, LOC105048453,
LOC105056428, LOC105039739, LOC105048562, LOC105055841, LOC105049745, LOC105055822, LOC105043679
